5-phospho-alpha-D-ribose 1-diphosphate biosynthesis in Kangiella spongicola

Class: Metabolic intermediate biosynthesis. Proteins placed by automatic annotation (unreviewed entries).

Sub-pathway: 5-phospho-alpha-D-ribose 1-diphosphate from D-ribose 5-phosphate (route I)
Step 1 of 1: ribose-phosphate diphosphokinase (EC 2.7.6.1). Genes: prs (DL796_07950, A0A318D6H2)
  D-ribose 5-phosphate + ATP = 5-phospho-alpha-D-ribose 1-diphosphate + AMP + H(+) [RHEA:15609]
